Carbohydrate metabolism > nucleotide sugar biosynthesis > UDP-D-galacturonic acid biosynthesis
Aegilops tauschii, MapMan bin assignment (PLAZA 5.0)

Identifier: 3.13.4
Parent bin: Carbohydrate metabolism > nucleotide sugar biosynthesis
Child terms with annotated genes: Carbohydrate metabolism > nucleotide sugar biosynthesis > UDP-D-galacturonic acid biosynthesis > UDP-D-glucuronic acid 4-epimerase (5); Carbohydrate metabolism > nucleotide sugar biosynthesis > UDP-D-galacturonic acid biosynthesis > salvage biosynthesis (1)

Carbohydrate metabolism > nucleotide sugar biosynthesis > UDP-D-galacturonic acid biosynthesis > UDP-D-glucuronic acid 4-epimerase (5):
- AET7Gv20384100
- AET5Gv20655300
- AET6Gv20871800
- AET4Gv20565200
- AET7Gv20631500

Carbohydrate metabolism > nucleotide sugar biosynthesis > UDP-D-galacturonic acid biosynthesis > salvage biosynthesis (1):
- AET2Gv20949900
